RNA polymerase - Allostella vacuolata
KEGG pathway svc03020
Organism: Allostella vacuolata (Prokaryotes > Bacteria > Alphaproteobacteria > Allostella)
Projected from a reference pathway through KEGG orthologs, so not all of it need apply to this organism.
Class: Genetic Information Processing > Transcription

Genes:
  rpoB (STVA_39690): DNA-directed RNA polymerase subunit beta [K03043; EC 2.7.7.6]
  rpoC (STVA_39680): DNA-directed RNA polymerase subunit beta' [K03046; EC 2.7.7.6]
  rpoA (STVA_39380): DNA-directed RNA polymerase subunit alpha [K03040; EC 2.7.7.6]
  STVA_19330: hypothetical protein [K03060; EC 2.7.7.6]
